4 hydroxyphenylacetate catabolism in Halomicronema hongdechloris C2206
Subsystem of EMBL GEMs Halomicronema hongdechloris C2206, a genome-scale metabolic model of Halomicronema hongdechloris C2206. It holds 4 reactions and 1 gene.
The model file names no subsystems; reactions are grouped by the subsystem or pathway that their identifiers have in BiGG, VMH, KEGG or MetaCyc, so a group may be only a fragment of its pathway.

reaction | equation | compartment | EC | gene rule | PMID
4 hydroxyphenylacetate 3 monooxygenase FADH2 | FADH2 + O2 + 4-Hydroxyphenylacetate → FAD + H2O + 3-4-Dihydroxyphenylacetate | cytosol | 1.14.14.9 | - | -
3 4 dihydroxyphenylacetate 2 3 dioxygenase | O2 + 3-4-Dihydroxyphenylacetate → H+ + 2-Hydroxy-5-carboxymethylmuconate-Semialdehyde | cytosol | 1.13.11.15 | - | -
5 carboxymethyl 2 hydroxymuconate delta isomerase | 5-Carboxymethyl-2-hydroxymuconate → 5-Carboxy-2-oxohept-3-enedioate | cytosol | 5.3.3.10 | - | -
5 carboxy 2 oxohept 3 enedioate decarboxylation | H+ + 5-Carboxy-2-oxohept-3-enedioate → CO2 + 2-Hydroxyhepta-2-4-dienedioate | cytosol | - | WP_080811052.1 | -